Organism: Cohnella candida. Proteins placed by automatic annotation (unreviewed entries).

Sub-pathway: (S)-tetrahydrodipicolinate from L-aspartate
Step 1 of 4: aspartate kinase (EC 2.7.2.4). Genes: dapG (EAV92_05300, A0A3G3JUY8), EAV92_09860 (A0A3G3JX67)
  L-aspartate + ATP = 4-phospho-L-aspartate + ADP [RHEA:23776]
Step 2 of 4: aspartate-semialdehyde dehydrogenase (EC 1.2.1.11). Genes: asd (EAV92_05295, A0A3G3JUX6)
  L-aspartate 4-semialdehyde + phosphate + NADP(+) = 4-phospho-L-aspartate + NADPH + H(+) [RHEA:24284]
Step 3 of 4: 4-hydroxy-tetrahydrodipicolinate synthase (EC 4.3.3.7). Genes: dapA (EAV92_05305, A0A3G3JW08), dapA (EAV92_10760, A0A3G3JXV0), dapA (EAV92_22740, A0A3G3K3N1)
  L-aspartate 4-semialdehyde + pyruvate = (2S,4S)-4-hydroxy-2,3,4,5-tetrahydrodipicolinate + H2O + H(+) [RHEA:34171]
Step 4 of 4: 4-hydroxy-tetrahydrodipicolinate reductase (EC 1.17.1.8). Genes: dapB (EAV92_09020, A0A3G3JXW0)
  (S)-2,3,4,5-tetrahydrodipicolinate + NADP(+) + H2O = (2S,4S)-4-hydroxy-2,3,4,5-tetrahydrodipicolinate + NADPH + H(+) [RHEA:35331]
  (S)-2,3,4,5-tetrahydrodipicolinate + NAD(+) + H2O = (2S,4S)-4-hydroxy-2,3,4,5-tetrahydrodipicolinate + NADH + H(+) [RHEA:35323]

Sub-pathway: DL-2,6-diaminopimelate from (S)-tetrahydrodipicolinate
Step 1 of 1: diaminopimelate dehydrogenase (EC 1.4.1.16). Genes: EAV92_07185 (A0A3G3JVX0)
  meso-2,6-diaminopimelate + NADP(+) + H2O = (S)-2-amino-6-oxoheptanedioate + NH4(+) + NADPH + H(+) [RHEA:13561]

Sub-pathway: LL-2,6-diaminopimelate from (S)-tetrahydrodipicolinate (succinylase route)
Step 3 of 3: succinyl-diaminopimelate desuccinylase (EC 3.5.1.18). Genes: EAV92_13065 (A0A3G3K593)
  N-succinyl-(2S,6S)-2,6-diaminopimelate + H2O = (2S,6S)-2,6-diaminopimelate + succinate [RHEA:22608]

Sub-pathway: DL-2,6-diaminopimelate from LL-2,6-diaminopimelate
Step 1 of 1: diaminopimelate epimerase (EC 5.1.1.7). Genes: dapF (EAV92_04535, A0A3G3JUJ4)
  (2S,6S)-2,6-diaminopimelate = meso-2,6-diaminopimelate [RHEA:15393]

Sub-pathway: L-lysine from DL-2,6-diaminopimelate
Step 1 of 1: diaminopimelate decarboxylase (EC 4.1.1.20). Genes: lysA (EAV92_09480, A0A3G3JWZ6)
  meso-2,6-diaminopimelate + H(+) = L-lysine + CO2 [RHEA:15101]

Pathway: L-lysine biosynthesis via DAP pathway (amino-acid biosynthesis) in Cohnella candida.
